Oxidative phosphorylation in Eimeria mitis

Class: Energy metabolism. Proteins placed by automatic annotation (unreviewed entries).

Member: cytochrome-c oxidase (EC 7.1.1.9). Genes: F6KBN5, cox1 (I3PFK2)
  4 Fe(II)-[cytochrome c] + O2 + 8 H(+)(in) = 4 Fe(III)-[cytochrome c] + 2 H2O + 4 H(+)(out) [RHEA:11436]
